Mureine biosynthesis in Arachnia propionica F0230a

Genome GCF_000277715.1 (Actinomycetota); 11 of 11 orthologous groups present.

- MurA, UDP-N-acetylglucosamine enolpyruvyl transferase (COG0766; EC 2.5.1.7): HMPREF9154_RS07605 (WP_014846605.1, 511 aa)
  phosphoenolpyruvate + UDP-N-acetyl-alpha-D-glucosamine = UDP-N-acetyl-3-O-(1-carboxyvinyl)-alpha-D-glucosamine + phosphate
- MurB, UDP-N-acetylmuramate dehydrogenase (COG0812; 1.3.1.98): HMPREF9154_RS11175 (WP_014847295.1, 340 aa)
  UDP-N-acetyl-alpha-D-muramate + NADP(+) = UDP-N-acetyl-3-O-(1-carboxyvinyl)-alpha-D-glucosamine + NADPH + H(+)
- MurC, UDP-N-acetylmuramate-alanine ligase (COG0773; EC 6.3.2.8): HMPREF9154_RS09245 (WP_014846921.1, 483 aa)
  UDP-N-acetyl-alpha-D-muramate + L-alanine + ATP = UDP-N-acetyl-alpha-D-muramoyl-L-alanine + ADP + phosphate + H(+)
- MurD, UDP-N-acetylmuramoylalanine-D-glutamate ligase (COG0771; EC 6.3.2.9): HMPREF9154_RS09260 (WP_041696510.1, 489 aa)
  UDP-N-acetyl-alpha-D-muramoyl-L-alanine + D-glutamate + ATP = UDP-N-acetyl-alpha-D-muramoyl-L-alanyl-D-glutamate + ADP + phosphate + H(+)
- MurE, UDP-N-acetylmuramyl tripeptide synthase (COG0769; EC 6.3.2.13): HMPREF9154_RS09275 (WP_123824210.1, 505 aa), HMPREF9154_RS14880 (WP_014848000.1, 424 aa)
  UDP-N-acetyl-alpha-D-muramoyl-L-alanyl-D-glutamate + meso-2,6-diaminopimelate + ATP = UDP-N-acetyl-alpha-D-muramoyl-L-alanyl-gamma-D-glutamyl-meso-2,6-diaminopimelate + ADP + phosphate + H(+)
- MurF, UDP-N-acetylmuramyl pentapeptide synthase (COG0770; EC 6.3.2.10): HMPREF9154_RS09270 (WP_014846926.1, 477 aa)
  UDP-N-acetyl-alpha-D-muramoyl-L-alanyl-gamma-D-glutamyl-L-lysine + D-alanyl-D-alanine + ATP = UDP-N-acetyl-alpha-D-muramoyl-L-alanyl-gamma-D-glutamyl-L-lysyl-D-alanyl-D-alanine + ADP + phosphate + H(+)
- Rfe, UDP-N-acetylmuramyl pentapeptide phosphotransferase/UDP-N-acetylglucosamine-1-phosphate transferase (COG0472; EC 2.7.8.13): HMPREF9154_RS06785 (WP_014846451.1, 370 aa), HMPREF9154_RS09265 (WP_014846925.1, 356 aa)
  UDP-N-acetyl-alpha-D-muramoyl-L-alanyl-gamma-D-glutamyl-L-lysyl-D-alanyl-D-alanine + di-trans,octa-cis-undecaprenyl phosphate = Mur2Ac(oyl-L-Ala-gamma-D-Glu-L-Lys-D-Ala-D-Ala)-di-trans,octa-cis-undecaprenyl diphosphate + UMP
- MurG, UDP-N-acetylglucosamine:LPS N-acetylglucosamine transferase (COG0707; EC 2.4.1.227): HMPREF9154_RS09250 (WP_014846922.1, 365 aa)
  Mur2Ac(oyl-L-Ala-gamma-D-Glu-L-Lys-D-Ala-D-Ala)-di-trans,octa-cis-undecaprenyl diphosphate + UDP-N-acetyl-alpha-D-glucosamine = beta-D-GlcNAc-(1->4)-Mur2Ac(oyl-L-Ala-gamma-D-Glu-L-Lys-D-Ala-D-Ala)-di-trans,octa-cis-undecaprenyl diphosphate + UDP + H(+)
- MurI, Glutamate racemase (COG0796; EC 5.1.1.3): HMPREF9154_RS04655 (WP_014846048.1, 267 aa)
  L-glutamate = D-glutamate
- DdlA, D-alanine-D-alanine ligase (COG1181; EC 6.3.2.4): HMPREF9154_RS06545 (WP_014846408.1, 370 aa), HMPREF9154_RS15255 (WP_014848082.1, 312 aa)
  2 D-alanine + ATP = D-alanyl-D-alanine + ADP + phosphate + H(+)
- Alr, Alanine racemase (COG0787; EC 5.1.1.1): HMPREF9154_RS01600 (WP_041697019.1, 370 aa), HMPREF9154_RS14980 (WP_014848024.1, 341 aa)
  L-alanine = D-alanine
